Multi-process regulation > phosphatidylinositol and inositol phosphate system > biosynthesis > inositol phosphate kinase activities > inositol polyphosphate kinase (ITPK)
Brassica napus, MapMan bin assignment (PLAZA 5.0)

Identifier: 27.5.1.5.3
Parent bin: Multi-process regulation > phosphatidylinositol and inositol phosphate system > biosynthesis > inositol phosphate kinase activities

Genes assigned to this bin (13):
A08p17400, A03p07930, A03p45240, A01p04570, C03p09140, C03p56100, C01p04960, A08p17430, A03p62310, C07p59870, C03p86420, C09p60310, A10p22460
